Organism: Secale cereale
Source: MapMan bin assignment (PLAZA 5.0)

Peroxidase (12):
GWHGASIY020130, GWHGASIY041575, GWHGASIY039091, GWHGASIY006112, GWHGASIY008861, GWHGASIY010624, GWHGASIY025217, GWHGASIY017648, GWHGASIY037492, GWHGASIY020132, GWHGASIY006108, GWHGASIY010727

Monodehydroascorbate reductase (6):
GWHGASIY032911, GWHGASIY039411, GWHGASIY039140, GWHGASIY018064, GWHGASIY032912, GWHGASIY009448

Dehydroascorbate reductase (3):
GWHGASIY020843, GWHGASIY000497, GWHGASIY000496

Glutathione reductase (5):
GWHGASIY033548, GWHGASIY033545, GWHGASIY037822, GWHGASIY035372, GWHGASIY037619

Cyt-b561 electron shuttle hemoprotein (8):
GWHGASIY009867, GWHGASIY035175, GWHGASIY017962, GWHGASIY043557, GWHGASIY002162, GWHGASIY039228, GWHGASIY039629, GWHGASIY032385

Metabolism (44):
GWHGASIY027524, GWHGASIY039526, GWHGASIY016640, GWHGASIY043874, GWHGASIY030167, GWHGASIY034979, GWHGASIY030724, GWHGASIY010990, GWHGASIY016947, GWHGASIY027247, GWHGASIY024621, GWHGASIY038518, GWHGASIY019065, GWHGASIY043803, GWHGASIY034990, GWHGASIY027530, GWHGASIY042815, GWHGASIY005150, GWHGASIY041803, GWHGASIY027525, GWHGASIY030835, GWHGASIY000840, GWHGASIY003342, GWHGASIY030166, GWHGASIY014814,
GWHGASIY030722, GWHGASIY038235, GWHGASIY029414, GWHGASIY043802, GWHGASIY024160, GWHGASIY000822, GWHGASIY025066, GWHGASIY024983, GWHGASIY016481, GWHGASIY035670, GWHGASIY019697, GWHGASIY041235, GWHGASIY012811, GWHGASIY006858, GWHGASIY017882, GWHGASIY006198, GWHGASIY040624, GWHGASIY025364, GWHGASIY020298

MapMan bin: Redox homeostasis > ascorbate-based redox regulation
Identifier: 10.5
Parent bin: Redox homeostasis
Child terms with annotated genes: Redox homeostasis > ascorbate-based redox regulation > ascorbate peroxidase (APX) (12); Redox homeostasis > ascorbate-based redox regulation > monodehydroascorbate reductase (MDAR) (6); Redox homeostasis > ascorbate-based redox regulation > dehydroascorbate reductase (DHAR) (3); Redox homeostasis > ascorbate-based redox regulation > glutathione reductase (GR) (5); Redox homeostasis > ascorbate-based redox regulation > cyt-b561 electron shuttle hemoprotein (CYBASC) (8); Redox homeostasis > ascorbate-based redox regulation > ascorbate metabolism (44)
